Multi-process regulation > calcium-dependent signalling > SnRK2-interacting calcium sensor activities
Glycine max, MapMan bin assignment (MapMan store resource 533)

Identifier: 27.8.3
Parent bin: Multi-process regulation > calcium-dependent signalling
Child terms with annotated genes: Multi-process regulation > calcium-dependent signalling > SnRK2-interacting calcium sensor activities > SCS-clade calcium sensor (4); Multi-process regulation > calcium-dependent signalling > SnRK2-interacting calcium sensor activities > SCSsister-clade calcium sensor (2); Multi-process regulation > calcium-dependent signalling > SnRK2-interacting calcium sensor activities > SRC1-clade calcium sensor (7); Multi-process regulation > calcium-dependent signalling > SnRK2-interacting calcium sensor activities > SRC2-clade calcium sensor (9)

Multi-process regulation > calcium-dependent signalling > SnRK2-interacting calcium sensor activities > SCS-clade calcium sensor (4):
LOC100787083 LOC100794455 LOC100808079 LOC100820516

Multi-process regulation > calcium-dependent signalling > SnRK2-interacting calcium sensor activities > SCSsister-clade calcium sensor (2):
- LOC100794252 (uncharacterized LOC100794252)
- LOC100800787 (uncharacterized LOC100800787)

Multi-process regulation > calcium-dependent signalling > SnRK2-interacting calcium sensor activities > SRC1-clade calcium sensor (7):
LOC100782908, LOC100791068, LOC100813858, LOC100792416, LOC100500379, LOC100500687, LOC100800510

Multi-process regulation > calcium-dependent signalling > SnRK2-interacting calcium sensor activities > SRC2-clade calcium sensor (9):
LOC100500379, LOC100500687, LOC100782908, LOC100787172, LOC100791068, LOC100792416, LOC100800510, LOC100813858, LOC100820003
